Photosystem II in cyanobacterium endosymbiont of Braarudosphaera bigelowii

Genome GCF_020885515.1 (Cyanobacteriota); 1 of 26 orthologous groups present.

- THF1, Photosystem II biogenesis protein Psb29 (thylakoid formation protein THF1) (COG5740): LPC16_RS04720 (WP_040054909.1, 237 aa)
Not found in this genome: PsbA (COG5716), PsbB (COG5717), PsbC (COG5718), PsbD (COG5719), PsbE (COG5720), PsbF (COG5721), PsbH (COG5722), PsbI (COG5723), PsbJ (COG5724), PsbK (COG5725), PsbL (COG5726), PsbM (COG5727), PsbN (COG5728), PsbO (COG5729), PsbP (COG5730), PsbT (COG5731), PsbW (COG5732), PsbX (COG5733), PsbY (COG5734), PsbZ (COG5735), Psb27 (COG5736), PsbU (COG5737), PsbV (COG5738), PsbQ (COG5739), Ycf12 (COG5741)
